jasmonoyl-L-isoleucine inactivation

Organism: Solanum lycopersicum
Source: TomatoCyc table of 20230103 (computationally predicted pathway/genome database)

Reactions in order:
1. (+)-7-epi-jasmonoyl-L-isoleucine + NADPH + dioxygen + H+ => (+)-7-epi-12-hydroxyjasmonoyl-L-isoleucine + NADP+ + H2O (EC 1.14.13; RXN-12421)
   enzyme: jasmonoyl-L-amino acid 12-hydroxylase, encoded by Solyc11g065770.1, Solyc10g078280.3, Solyc09g066150.2, Solyc09g057603.1, Solyc07g006890.1, Solyc03g111300.1, Solyc03g111290.2, Solyc03g111280.1, Solyc02g094110.1
2. (+)-7-epi-12-hydroxyjasmonoyl-L-isoleucine + a reduced [NADPH-hemoprotein reductase] + dioxygen => (+)-7-epi-12-oxojasmonoyl-L-isoleucine + an oxidized [NADPH-hemoprotein reductase] + 2 H2O (RXN-18479)
   no enzyme is linked to this step in the database
3. (+)-7-epi-12-oxojasmonoyl-L-isoleucine + a reduced [NADPH-hemoprotein reductase] + dioxygen => (+)-7-epi-12-hydroxy-12-oxojasmonoyl-L-isoleucine + H2O + an oxidized [NADPH-hemoprotein reductase] + H+ (RXN-18480)
   no enzyme is linked to this step in the database
4. (+)-7-epi-12-hydroxyjasmonoyl-L-isoleucine + H2O => cis-tuberonic acid + L-isoleucine (EC 3.5.1.127; RXN-18481)
   enzyme: jasmonoyl-L-isoleucine hydrolase, encoded by Solyc03g121270.3, Solyc05g006220.3, Solyc06g073060.3, Solyc10g079640.2, Solyc12g008690.3
   follows step 1
5. UDP-α-D-glucose + cis-tuberonic acid => cis-tuberonic acid glucoside + UDP + H+ (EC 2.4.1.-; RXN-18482)
   no enzyme is linked to this step in the database
6. tuberonic acid + 3'-phosphoadenylyl-sulfate => adenosine 3',5'-bisphosphate + a 12-hydroxyjasmonate sulfate + H+ (EC 2.8.2; RXN-10451)
   enzyme: 12-hydroxyjasmonate sulfotransferase, encoded by Solyc05g011910.3, Solyc05g047495.2, Solyc07g160970.1, Solyc10g019200.3, Solyc10g019210.1, Solyc10g160690.1
   follows step 4

Genes (20): CYP94A25, Solyc10g078280, Solyc09g066150, Solyc09g057603, Solyc07g006890, Solyc03g111300, Solyc03g111290, Solyc03g111280, Solyc02g094110, Solyc03g121270, Solyc05g006220, Solyc06g073060, Solyc10g079640, Solyc12g008690, Solyc05g011910, Solyc05g047495, Solyc07g160970, Solyc10g019200, Solyc10g019210, Solyc10g160690

Identifier: PWY-7859
Pathway class: Metabolite Inactivation
Linked pathways: (+)-7-epi-jasmonoyl-L-isoleucine -> jasmonoyl-amino acid conjugates biosynthesis I
Expected taxonomic range: Viridiplantae
Expected taxonomic range: Viridiplantae
References: PMID 27459369, 17995915, 21576464, 25210037, 24467969, 12637544

Summary (from the reference record of this pathway):
Jasmonates, including the conjugate jasmonoyl-L-isoleucine (JA-ILe), are an important class of compounds, related to jasmonic acid, found in many, if not all, plant species. These compounds may participate in a number of biological processes including resistance to herbivores and some pathogens, senescence, reproductive development, and protection against ozone [PMID 16807821, 17513307, 19025383]. The hormonal action of jasmonate is controlled by the precise balance between its biosynthesis and inactivation. One of the main inactivation pathways is the oxidation of jasmonoyl-L-isoleucine at the C-12 position. Three successive oxidation steps, catalyzed by cytochromes P450 CYP94B3 and CYP94C1, can convert the compound to (+)-7-epi-12-hydroxyjasmonoyl-L-isoleucine (12-OHJA), (+)-7-epi-12-oxojasmonoyl-L-isoleucine and (+)-7-epi-12-hydroxy-12-oxojasmonoyl-L-isoleucine [PMID 22215670, 26164240]. The biological role of 12-OHJA is ambiguous. It has been shown to induce tuber formation in potatoes. It appears not to effect root growth and germination in tomato [PMID 17995915], although it does prompt distinct sets of transcriptional changes in that plant [PMID 17995915]. 12OH-JA-Ile is less effective than JA-Ile in promoting COI1-JAZ interaction, although it still maintains some activity as a receptor ligand [PMID 21576464]. 12COOH-JA-Ile, on the other hand, is completely inactive in promoting COI1-JAZ interaction [PMID 25210037]. A branching point exists at the level of (+)-7-epi-12-hydroxyjasmonoyl-L-isoleucine due to the action of hydrolases encoded by the ILL4 and ILL6 genes, which liberate the isoleucyl group, generating cis-tuberonic acid, which so far appears to be inactive. cis-tuberonic acid is known to be sulfated into a 12-hydroxyjasmonate sulfate (12-OHJA) [PMID 17995915] and glucosylated into cis-tuberonic acid glucoside [PMID 24467969]. No biological activity has been attributed to the sulfated 12-OHJA derivative. Unlike methyl JA, a 12-hydroxyjasmonate sulfate does not inhibit germination or root elongation in tomato seedlings [PMID 17995915]. Its fate is also not clear, but it is not likely to be a hydrolyzable storage form of hydroxyjasmonate because the Arabidopsis genome is not predicted to encode sulfatases [PMID 12637544].
